Steroid degradation - Pseudomonas nanhaiensis
KEGG pathway pnn00984
Organism: Pseudomonas nanhaiensis (Prokaryotes > Bacteria > other Gammaproteobacteria > Halopseudomonas)
Derived from the reference map by orthology, which does not show that the pathway is active here.
Only part of this genome's gene assignments is listed here.
Class: Metabolism > Xenobiotics biodegradation and metabolism

Reactions
3-[(3aS,4S,5R,7aS)-5-Hydroxy-7a-methyl-1-oxooctahydro-1H-inden-4-yl]-3-oxopropanoyl-CoA => Acetyl-CoA + (3aS,4S,5R,7aS)-5-Hydroxy-7a-methyl-1-oxooctahydro-1H-indene-4-carboxyl-CoA. 3-[(3aS,4S,5R,7aS)-5-Hydroxy-7a-methyl-1-oxooctahydro-1H-inden-4-yl]-3-oxopropanoyl-CoA + CoA <=> (3aS,4S,5R,7aS)-5-Hydroxy-7a-methyl-1-oxooctahydro-1H-indene-4-carboxyl-CoA + Acetyl-CoA (R13479, EC 2.3.1.16). Catalysed by acetyl-CoA acyltransferase: fadA (KEM63_09125).
9-Carboxy-6-methyl-3,7-dioxononanoyl-CoA => Acetyl-CoA + 7-Carboxy-4-methyl-5-oxoheptanoyl-CoA. 9-Carboxy-6-methyl-3,7-dioxononanoyl-CoA + CoA <=> 7-Carboxy-4-methyl-5-oxoheptanoyl-CoA + Acetyl-CoA (R13483, EC 2.3.1.16). Catalysed by acetyl-CoA acyltransferase: fadA.
3,24-Dioxocholest-4-en-26-oyl-CoA => Propanoyl-CoA + 3-Oxochol-4-en-24-oyl-CoA. 3,24-Dioxocholest-4-en-26-oyl-CoA + CoA <=> 3-Oxochol-4-en-24-oyl-CoA + Propanoyl-CoA (R13467, EC 2.3.1.16). Catalysed by acetyl-CoA acyltransferase: fadA.
3,22-Dioxochol-4-en-24-oyl-CoA => Acetyl-CoA + 3-Oxopregnene-20-carboxyl-CoA. 3,22-Dioxochol-4-en-24-oyl-CoA + CoA <=> 3-Oxopregnene-20-carboxyl-CoA + Acetyl-CoA (R13471, EC 2.3.1.16). Catalysed by acetyl-CoA acyltransferase: fadA.
